# Ascorbate and aldarate metabolism - Simiduia litorea
KEGG pathway slio00053
Organism: Simiduia litorea (Prokaryotes > Bacteria > other Gammaproteobacteria > Simiduia)
Projected from a reference pathway through KEGG orthologs, so not all of it need apply to this organism.
Class: Metabolism > Carbohydrate metabolism

UDP-GlcA/GalA biosynthesis, UDP-Glc => UDP-GlcA => UDP-GalA (module M00999, complete in this genome):
Step 1: UDP-glucose => UDP-glucuronate. UDP-glucose + H2O + 2 NAD+ <=> UDP-glucuronate + 2 NADH + 2 H+ (R00286, EC 1.1.1.22). Catalysed by UDPglucose 6-dehydrogenase: R50072_03630.
Step 2: UDP-glucuronate <=> UDP-D-galacturonate (R01385, EC 5.1.3.6). Catalysed by UDP-glucuronate 4-epimerase: R50072_05220.

Further reactions:
L-Gulonate <=> L-Gulono-1,4-lactone. L-Gulono-1,4-lactone + H2O <=> L-Gulonate (R02933, EC 3.1.1.17). Catalysed by gluconolactonase: R50072_34410.
D-Glucuronolactone <=> D-Glucarate. D-Glucuronolactone + NAD+ + 2 H2O <=> D-Glucarate + NADH + H+ (R02957, EC 1.2.1.3). Catalysed by aldehyde dehydrogenase (NAD+): R50072_25230.
2,5-Dioxopentanoate <=> 2-Oxoglutarate. 2,5-Dioxopentanoate + NADP+ + H2O <=> 2-Oxoglutarate + NADPH + H+ (R00264, EC 1.2.1.26, 1.2.1.3). Catalysed by aldehyde dehydrogenase (NAD+): R50072_25230; 2,5-dioxopentanoate dehydrogenase: R50072_23030.

Compounds on the reference map, across all species:
Pyruvate; 2-Oxoglutarate; UDP-glucose; Ascorbate; GDP-mannose; myo-Inositol; UDP-glucuronate; D-Glucuronate; D-Arabinose; D-Xylulose 5-phosphate; L-Arabinose; D-Galacturonate; 2,5-Dioxopentanoate; L-Arabinonate; D-Tagaturonate; UDP-D-galacturonate; 3-Dehydro-L-gulonate; D-Arabinono-1,4-lactone; 5-Dehydro-4-deoxy-D-glucarate; 2-Dehydro-3-deoxy-L-arabinonate; L-Gulonate; D-Glucarate; D-Arabinonate; D-Galactarate; L-Gulono-1,4-lactone; Monodehydroascorbate; L-Ribulose 5-phosphate; L-Arabinono-1,4-lactone; L-Galactono-1,4-lactone; 2-Hydroxy-3-oxopropanoate; Threonate; L-Galactose; GDP-L-galactose; D-Glucuronolactone; beta-D-Glucuronoside; 3-Dehydro-L-threonate; L-xylo-Hexulonolactone; L-Xylulose 5-phosphate; 2-Dehydro-3-deoxy-D-xylonate; 2-Dehydro-3-deoxy-D-glucarate; 1-Phospho-alpha-D-galacturonate; (4R,5S)-4,5,6-Trihydroxy-2,3-dioxohexanoate; D-Glucuronate 1-phosphate; L-Xylonate; L-Lyxonate; Dehydroascorbate; Dehydro-D-arabinono-1,4-lactone; 3-Dehydro-L-gulonate 6-phosphate; L-Gulose; L-Gulose 1-phosphate; GDP-L-gulose; beta-L-Galactose 1-phosphate; L-Galactonate; L-Ascorbate 6-phosphate; D-Galactaro-1,5-lactone; D-Galactaro-1,4-lactone; L-Galactono-1,5-lactone

Modules complete in this genome:
UDP-GlcA/GalA biosynthesis, UDP-Glc => UDP-GlcA => UDP-GalA (M00999)

Related pathways:
Citrate cycle (TCA cycle); Pentose and glucuronate interconversions; Fructose and mannose metabolism; Amino sugar and nucleotide sugar metabolism; Glyoxylate and dicarboxylate metabolism
